Organism: Corynebacterium hiratae. Proteins placed by automatic annotation (unreviewed entries).

Member: glucose-1-phosphate adenylyltransferase (EC 2.7.7.27). Genes: glgC (FNY97_09330, A0A553FSY1)
  alpha-D-glucose 1-phosphate + ATP + H(+) = ADP-alpha-D-glucose + diphosphate [RHEA:12120]
Other members. Genes: glgB (FNY97_07155, A0A553FWN4)

Pathway: glycogen biosynthesis (glycan biosynthesis) in Corynebacterium hiratae.
